Pathway: Quorum sensing - Fervidobacterium riparium
KEGG pathway frr02024
Organism: Fervidobacterium riparium (Prokaryotes > Bacteria > Thermotogota > Fervidobacterium)
Derived from the reference map by orthology, which does not show that the pathway is active here.
Class: Cellular Processes > Cellular community - prokaryotes

## Genes
- IB67_06305: RNA-binding protein Hfq [K03666]
- IB67_05840: ABC transporter [K02052]
- IB67_00290: branched-chain amino acid ABC transporter substrate-binding protein [K01999]
- IB67_00295: branched-chain amino acid ABC transporter substrate-binding protein [K01999]
- IB67_08115: branched-chain amino acid ABC transporter substrate-binding protein [K01999]
- IB67_10035: branched-chain amino acid ABC transporter substrate-binding protein [K01999]
- IB67_10040: branched-chain amino acid ABC transporter substrate-binding protein [K01999]
- IB67_05140: ABC transporter substrate-binding protein [K01999]
- IB67_00300: ABC transporter permease [K01997]
- IB67_10045: ABC transporter permease [K01997]
- IB67_05155: ABC transporter permease [K01997]
- IB67_00305: ABC transporter permease [K01998]
- IB67_10050: ABC transporter permease [K01998]
- livG (IB67_00310): leucine/isoleucine/valine transporter ATP-binding subunit [K01995]
- IB67_05145: ABC transporter [K01995]
- livG (IB67_10055): leucine/isoleucine/valine transporter ATP-binding subunit [K01995]
- IB67_00315: amino acid ABC transporter ATPase [K01996]
- IB67_05150: ABC transporter ATP-binding protein [K01996]
- IB67_10060: amino acid ABC transporter ATPase [K01996]
- IB67_05330: riboflavin deaminase [K11752; EC 3.5.4.26, 1.1.1.193]
- IB67_00325: peptide ABC transporter substrate-binding protein [K02035]
- IB67_00890: ABC transporter substrate-binding protein [K02035]
- IB67_00945: peptide ABC transporter substrate-binding protein [K02035]
- IB67_01775: peptide ABC transporter substrate-binding protein [K02035]
- IB67_02290: peptide ABC transporter substrate-binding protein [K02035]
- IB67_06075: peptide ABC transporter substrate-binding protein [K02035]
- IB67_07095: ABC transporter substrate-binding protein [K02035]
- IB67_09300: ABC transporter substrate-binding protein [K02035]
- IB67_09360: ABC transporter substrate-binding protein [K02035]
- IB67_00895: peptide ABC transporter permease [K02033]
- IB67_00940: ABC transporter substrate-binding protein [K02033]
- IB67_01780: ABC transporter permease [K02033]
- IB67_05705: peptide ABC transporter permease [K02033]
- IB67_06080: peptide ABC transporter permease [K02033]
- IB67_09295: ABC transporter permease [K02033]
- IB67_09355: peptide ABC transporter permease [K02033]
- IB67_07100: ABC transporter permease [K02033]
- IB67_00900: peptide ABC transporter permease [K02034]
- IB67_00935: peptide ABC transporter permease [K02034]
- IB67_01785: peptide ABC transporter [K02034]
- IB67_05700: peptide ABC transporter permease [K02034]
- IB67_06085: peptide ABC transporter permease [K02034]
- IB67_09290: peptide ABC transporter permease [K02034]
- IB67_09350: peptide ABC transporter permease [K02034]
- IB67_00905: peptide ABC transporter ATPase [K02031]
- IB67_00955: peptide ABC transporter ATPase [K02031]
- IB67_01790: ABC transporter [K02031]
- IB67_05695: peptide ABC transporter ATP-binding protein [K02031]
- IB67_06090: peptide ABC transporter ATPase [K02031]
- IB67_07110: peptide ABC transporter ATPase [K02031]
- IB67_09345: peptide ABC transporter ATPase [K02031]
- IB67_09285: peptide ABC transporter ATP-binding protein [K02031]
- IB67_00910: peptide ABC transporter ATPase [K02032]
- IB67_00950: peptide ABC transporter substrate-binding protein [K02032]
- IB67_01795: peptide ABC transporter ATP-binding protein [K02032]
- IB67_05690: peptide ABC transporter ATP-binding protein [K02032]
- IB67_06095: peptide ABC transporter ATPase [K02032]
- IB67_07115: peptide ABC transporter ATPase [K02032]
- IB67_09280: peptide ABC transporter substrate-binding protein [K02032]
- IB67_09340: chemotaxis protein [K02032]
- IB67_08165: membrane protein insertase YidC [K03217]
- IB67_08520: preprotein translocase subunit SecE [K03073]
- IB67_00810: preprotein translocase subunit SecG [K03075]
- IB67_07430: preprotein translocase subunit SecY [K03076]
- IB67_02900: membrane protein [K03210]
- IB67_03410: preprotein translocase subunit SecA [K03070; EC 7.4.2.8]
- IB67_00125: cell division protein FtsY [K03110]
- IB67_04805: signal recognition particle [K03106; EC 3.6.5.4]
